Organism: Streptomyces olivochromogenes. Proteins placed by automatic annotation (unreviewed entries).

Member: glycerol-3-phosphate dehydrogenase [NAD(P)(+)] (EC 1.1.1.94); glycerol-3-phosphate dehydrogenase (NAD(+)) (EC 1.1.1.8). Genes: gpsA (SO3561_03131, A0A250VC06), gpsA (SO3561_10286, A0A286PGN2)
  sn-glycerol 3-phosphate + NAD(+) = dihydroxyacetone phosphate + NADH + H(+) [RHEA:11092]
  sn-glycerol 3-phosphate + NADP(+) = dihydroxyacetone phosphate + NADPH + H(+) [RHEA:11096]

Pathway: glycerophospholipid metabolism (membrane lipid metabolism) in Streptomyces olivochromogenes.
